One subsystem of 451644.16 (emmamglass/ProbioticsAndWomensHealth), a genome-scale metabolic model of Mycolicibacterium senegalense: 5 reactions and 10 genes.
The model file names no subsystems; reactions are grouped by the subsystem or pathway that their identifiers have in BiGG, VMH, KEGG or MetaCyc, so a group may be only a fragment of its pathway.
Gene identifiers with a prefix, such as mno:Mnod_6787, appear to be sequence matches in KEGG and can belong to other species.

reaction | equation | compartment | EC | gene rule | PMID
Succinyl-CoA:citramalate CoA-transferase | S-Citramalate + Succinyl-CoA <-> Succinate + L-Citramalyl-CoA | cytosol | 2.8.3.7 | mno:Mnod_6787 or rca:Rcas_0909 or pdx:Psed_1966 or llg:44548918_02119 or cau:Caur_0178 or myv:G155_20715 | -
Succinyl-CoA:citramalate CoA-transferase | Itaconate + Succinyl-CoA <-> Itaconyl-CoA + Succinate | cytosol | 2.8.3.20, 2.8.3.7 | mno:Mnod_6787 or pdx:Psed_1966 or llg:44548918_02119 or myv:G155_20715 | -
Itaconate--CoA ligase (ADP-forming) | ATP + CoA + Itaconate <-> ADP + Phosphate + Itaconyl-CoA | cytosol | 6.2.1.5 | myv:G155_24505 or myv:G155_24510 | -
(3S)-Citramalyl-Coa Hydro-Lyase (Itaconyl-Coa-Forming) | L-Citramalyl-CoA <-> H2O + Itaconyl-CoA | cytosol | 4.2.1.56 | moy:CVS54_01932 | -
cis-Aconitate carboxy-lyase | H+ + cis-Aconitate -> Itaconate + CO2 | cytosol | 4.1.1.6 | cbw:RR42_s0411 | -

Genes: mno:Mnod_6787, rca:Rcas_0909, pdx:Psed_1966, llg:44548918_02119, cau:Caur_0178, myv:G155_20715, myv:G155_24505, myv:G155_24510, cbw:RR42_s0411, moy:CVS54_01932

Subsystem: C5-Branched dibasic acid metabolism